Pathway: Cationic antimicrobial peptide (CAMP) resistance - Pectobacterium punjabense
KEGG pathway ppuj01503
Organism: Pectobacterium punjabense (Prokaryotes > Bacteria > Enterobacteria > Pectobacterium)
The steps and any description are KEGG's general ones. This genome's genes are matched to them by orthology.
Class: Human Diseases > Drug resistance: antimicrobial

Interactions and regulation (reference wiring, genes placed by orthology)
- Key: -> activation, -| inhibition, => induced expression, =| repressed expression, --- binding, -+- dissociation, ..> indirect effect, -/- lost interaction, ... state change.
- C18G peptide -> phoQ
- phoQ -> phoP
- phoP => arnB; arnC; arnA; E2566_15100 [arnD]; arnT; E2566_15090 [arnE]; arnF
- E2566_08570 [prtC] -| LL-37
- pmrB -> pmrA
- pmrA => arnB; arnC; arnA; E2566_15100 [arnD]; arnT; E2566_15090 [arnE]; arnF; eptA
- sapA --- sapB
- sapD --- sapB
- sapF --- sapC
- nlpE -> cpxA
- cpxA -> cpxR
- cpxR => amiB/E2566_05260 [amiABC]; E2566_04010 [ldtA_B_C_E]/E2566_12700 [ldtA_B_C_E]; degP; dsbA; ppiA
- E2566_06045 [acrA] --- E2566_06040 [acrB]
- the complex of E2566_06045 [acrA] + E2566_06040 [acrB] --- tolC/E2566_02530 [tolC]/E2566_18885 [tolC]
- lpxA -> KDO2-lipid A
- E2566_15050 [dltD] --- E2566_15045 [dltB]
- E2566_15035 [dltC] --- D-Alanine

Genes
- phoQ (E2566_09980): two-component system sensor histidine kinase PhoQ [K07637; EC 2.7.13.3]
- phoP (E2566_09985): two-component system response regulator PhoP [K07660]
- eptB (E2566_21345): kdo(2)-lipid [K12975; EC 2.7.8.42]
- E2566_20625: phospholipid:lipid
- arnB (E2566_15115): UDP-4-amino-4-deoxy-L-arabinose aminotransferase [K07806; EC 2.6.1.87]
- arnC (E2566_15110): undecaprenyl-phosphate 4-deoxy-4-formamido-L-arabinose transferase [K10012; EC 2.4.2.53]
- arnA (E2566_15105): bifunctional UDP-4-amino-4-deoxy-L-arabinose formyltransferase/UDP-glucuronic acid oxidase ArnA [K10011; EC 2.1.2.13, 1.1.1.305]
- E2566_15100: 4-deoxy-4-formamido-L-arabinose-phosphoundecaprenol deformylase [K13014; EC 3.5.1.-]
- arnT (E2566_15095): lipid IV(A) 4-amino-4-deoxy-L-arabinosyltransferase [K07264; EC 2.4.2.43]
- E2566_15090: 4-amino-4-deoxy-L-arabinose-phospho-UDP flippase [K12962]
- arnF (E2566_15085): 4-amino-4-deoxy-L-arabinose-phosphoundecaprenol flippase subunit ArnF [K12963]
- pmrB (E2566_19475): two-component system sensor histidine kinase PmrB [K07643; EC 2.7.13.3]
- pmrA (E2566_19470): two-component system response regulator PmrA [K07771]
- eptA (E2566_19465): phosphoethanolamine transferase EptA [K03760; EC 2.7.8.43]
- sapA (E2566_12090): peptide ABC transporter substrate-binding protein SapA [K19226]
- sapB (E2566_12095): peptide ABC transporter permease SapB [K19227]
- sapC (E2566_12100): peptide ABC transporter permease SapC [K19228]
- sapD (E2566_12105): peptide ABC transporter ATP-binding protein SapD [K19229]
- sapF (E2566_12110): peptide ABC transporter ATP-binding protein SapF [K19230]
- E2566_08570: matrixin family metalloprotease [K01406; EC 3.4.24.40]
- nlpE (E2566_05540): envelope stress response activation lipoprotein NlpE [K06079]
- cpxA (E2566_00695): envelope stress sensor histidine kinase CpxA [K07640; EC 2.7.13.3]
- cpxR (E2566_00700): envelope stress response regulator transcription factor CpxR [K07662]
- E2566_05260: N-acetylmuramoyl-L-alanine amidase [K01448; EC 3.5.1.28]
- amiB (E2566_18835): N-acetylmuramoyl-L-alanine amidase AmiB [K01448; EC 3.5.1.28]
- E2566_04010: L,D-transpeptidase [K19236]
- E2566_12700: L,D-transpeptidase [K19236]
- degP (E2566_15985): serine endoprotease DegP [K04771; EC 3.4.21.107]
- dsbA (E2566_21470): thiol:disulfide interchange protein DsbA [K03673; EC 1.8.4.15]
- ppiA (E2566_19610): peptidylprolyl isomerase [K03767; EC 5.2.1.8]
- E2566_06045: efflux RND transporter periplasmic adaptor subunit [K03585]
- E2566_06040: efflux RND transporter permease subunit [K18138]
- tolC (E2566_01865): outer membrane channel protein TolC [K12340]
- E2566_02530: TolC family protein [K12340]
- E2566_18885: TolC family protein [K12340]
- lpxA (E2566_05490): acyl-ACP--UDP-N-acetylglucosamine O-acyltransferase [K00677; EC 2.3.1.129]
- E2566_15040: D-alanine--poly(phosphoribitol) ligase [K03367; EC 6.1.1.13]
- E2566_15045: membrane-bound O-acyltransferase [K03739]
- E2566_15035: acyl carrier protein [K14188; EC 6.1.1.13]
- E2566_15050: DltD [K03740]
